Organism: Rodentibacter myodis. Proteins placed by automatic annotation (unreviewed entries).

Sub-pathway: pyridoxal 5'-phosphate from pyridoxal
Step 1 of 1: pyridoxal kinase (EC 2.7.1.35). Genes: pdxY (BKL49_10970, A0A1V3JIC5)
  pyridoxal + ATP = pyridoxal 5'-phosphate + ADP + H(+) [RHEA:10224]

Sub-pathway: pyridoxal 5'-phosphate from pyridoxine 5'-phosphate
Step 1 of 1: pyridoxal 5'-phosphate synthase (EC 1.4.3.5). Genes: pdxH (BKL49_00150, A0A1V3JUL1)
  pyridoxine 5'-phosphate + O2 = pyridoxal 5'-phosphate + H2O2 [RHEA:15149]
  pyridoxamine 5'-phosphate + O2 + H2O = pyridoxal 5'-phosphate + H2O2 + NH4(+) [RHEA:15817]

Pathway: pyridoxal 5'-phosphate salvage (cofactor metabolism) in Rodentibacter myodis.
